Organism: Drosophila melanogaster

Inferred computationally, by protein orthology, from the curated human pathway; names of forms and residue numbers follow that pathway's proteins.

Steps (the source gives no order):

1. TIMM9:TIMM10 transfers proteins to TIMM22
Tim22 (CG31229) + TIMM9:TIMM10:Protein + 4xHC-TIMM10B (Tim9b) → TIMM9:TIMM10:TIMM10B:TIM22:Protein
Location: mitochondrial inner membrane
Where:
  TIMM9:TIMM10:Protein = complex of TIMM9:TIMM10, Proteins Chaperoned by TIMM9:TIMM10
  TIMM9:TIMM10 = complex of 4xHC-TIMM9 (Tim9a), 4xHC-TIMM10 (Tim10)
  4xHC-TIMM9 (Tim9a): with L-cystine (cross-link) at 28, L-cystine (cross-link) at 32
  4xHC-TIMM10 (Tim10): with L-cystine (cross-link) at 29, L-cystine (cross-link) at 33
  Proteins Chaperoned by TIMM9:TIMM10 = any of Homologues of SLC25A6, Homologues of TIMM17A, Tim17b(1-172), Tim22 (CG31229), Tim23, TAZ
  Homologues of SLC25A6 = any of Ant2, SLC25A5 (sesB)
  Homologues of TIMM17A = any of Tim17b(1-171), Tim17a1, Tim17b2, Tim17a2, Tim17b1, Dmel\CG1724
  4xHC-TIMM10B (Tim9b): with L-cystine (cross-link) at 28, L-cystine (cross-link) at 32
  TIMM9:TIMM10:TIMM10B:TIM22:Protein = complex of Proteins Chaperoned by TIMM9:TIMM10, Tim22 (CG31229), TIMM9:TIMM10:TIMM10B
  TIMM9:TIMM10:TIMM10B = complex of 4xHC-TIMM9 (Tim9a), 4xHC-TIMM10B (Tim9b), 4xHC-TIMM10 (Tim10)
Evidence (PubMed): 19453276, 14726512, 18174896

2. PITRM1 proteolyzes mitochondrial targeting peptides (presequences)
Inputs: Mitochondrial targeting presequences
Location: mitochondrial matrix
Catalyst: PITRM1 (CG3107), metallopeptidase activity
Where:
  Mitochondrial targeting presequences = any of ND-ASHI(1-28), ATP5B(1-47) (ATPsynbeta), ATPsynC(1-61), COQ2(1-34)
Evidence (PubMed): 19962426, 26697887, 21750375, 23041349, 16849325

Genes (19): ATPsynC, ATPsynbeta, Ant2, CG1724, CG3107, CG31229, Coq2, ND-ASHI, Taz, Tim10, Tim17a1, Tim17a2, Tim17b, Tim17b1, Tim17b2, Tim23, Tim9a, Tim9b, sesB

Name of the pathway: Mitochondrial protein import
Reactome R-DME-1268020; GO: protein localization to mitochondrion (GO:0070585)

Parent pathway: Protein localization

Evidence (PubMed): 19453276, 20214493, 28765093, 28301740, 20100523, 19767391, 17998403, 17996737, 19720617, 17696772, 18174896